Organism: Scheffersomyces stipitis CBS 6054. Proteins placed by automatic annotation (unreviewed entries).

Sub-pathway: (S)-tetrahydrodipicolinate from L-aspartate
Step 2 of 4: aspartate-semialdehyde dehydrogenase (EC 1.2.1.11). Genes: HOM2 (PICST_89195, A3LUL1)
  L-aspartate 4-semialdehyde + phosphate + NADP(+) = 4-phospho-L-aspartate + NADPH + H(+) [RHEA:24284]

Pathway: L-lysine biosynthesis via DAP pathway (amino-acid biosynthesis) in Scheffersomyces stipitis CBS 6054.
